FMN biosynthesis in Thermosediminibacter oceani DSM 16646

Class: Cofactor biosynthesis. Proteins placed by automatic annotation (unreviewed entries).

Sub-pathway: FMN from riboflavin (ATP route)
Step 1 of 1: riboflavin kinase (EC 2.7.1.26); FAD synthase (EC 2.7.7.2). Genes: Toce_1233 (D9S3L2)
  riboflavin + ATP = FMN + ADP + H(+) [RHEA:14357]
  FMN + ATP + H(+) = FAD + diphosphate [RHEA:17237]
